A KEGG organism pathway
Organism: Nitrosomonas communis (Prokaryotes > Bacteria > Betaproteobacteria > Nitrosomonas)
Derived from the reference map by orthology, which does not show that the pathway is active here.

## Reactions
* Malonyl-CoA + Acyl-carrier protein => Malonyl-[acyl-carrier protein]. Malonyl-CoA + Acyl-carrier protein <=> CoA + Malonyl-[acyl-carrier protein] (R01626, EC 2.3.1.39). Catalysed by [acyl-carrier-protein] S-malonyltransferase: AAW31_06200.
* Apo-[acyl-carrier protein] => Acyl-carrier protein. CoA + Apo-[acyl-carrier protein] <=> Adenosine 3',5'-bisphosphate + Acyl-carrier protein (R01625, EC 2.7.8.7). Catalysed by holo-[acyl-carrier protein] synthase: AAW31_15570.

## Other genes on the map
* AAW31_02930: acyl carrier protein [K02078]
* AAW31_06210: acyl carrier protein [K02078]
* AAW31_06245: phosphopantetheine-binding protein [K02078]
* AAW31_08020: phosphopantetheine-binding protein [K02078]

Name of this pathway: Mycolic acid biosynthesis - Nitrosomonas communis
KEGG pathway nco00074
Class: Metabolism > Lipid metabolism

Mycolic acids are alpha-alkyl, beta-hydroxy long-chain fatty acids, which are essential components of the cell walls of mycobacteria and related bacteria such as Nocardia and Rhodococcus. The structures of mycolic acids are composed of a meromycolic chain and an alpha-branch. Functional groups and carbon chain lengths vary depending on the genus, species and strain levels of bacteria. Corynebacteria also synthesize mycolic acids, called corynomycolic acids, which are shorter and less modified than mycobacterial mycolic acids. In mycobacteria, the biosynthetic pathway starts with de novo synthesis and elongation of fatty acids by FAS I and FAS II, respectively. FAS II products undergo further elongation, desaturation and modification to produce meromycolic acids, while carboxylation of very-long-chain acyl-CoA further elongated by FAS I yields carboxyacyl-CoA (alpha-branch). Mycolic beta-ketoester formed by condensation of the activated meromycolic chain and the carboxylated acyl chain, upon reduction, leads to the mature mycolate, TMM (trehalose monomycolate). Mycolyltransferase (Ag85) then catalyzes the transfer of a mycolate from TMM to the cell wall arabinogalactan and to other TMMs to form mAGP and TDM (trehalose dimycolate), respectively.
